EMBL GEMs Mangrovibacter phragmitis MP23: Reactions with no subsystem
Organism: Mangrovibacter phragmitis MP23
15 reactions and 17 genes.

- NAD+ + 1-Propanol ⇌ H+ + NADH + Propanal in the cytosol. Alcohol dehydrogenase (propanol) (EC 1.1.1.202), encoded by WP_064594273.1.
- H+ + NADPH + Flavodoxin (oxidized) - obsolete → NADP+ + Flavodoxin (reduced) - obsolete in the cytosol. Flavodoxin reductase (NADPH) (EC 1.19.1.1, 1.19.1.), encoded by (WP_064596139.1 and WP_064601254.1) or (WP_064596139.1 and WP_074388829.1) or (WP_064598982.1 and WP_082917865.1) or (WP_064601193.1 and WP_082917865.1).
- Glutaredoxin (oxidized) + 2 Reduced glutathione → Glutaredoxin (reduced) + Oxidized glutathione in the cytosol. Glutaredoxin reductase (EC 1.8.4.2), encoded by WP_064595625.1 or WP_064596160.1 or WP_064597599.1 or WP_064599918.1.
- 2 Reduced glutathione + S-Sulfo-L-cysteine ⇌ L-Cysteine + Oxidized glutathione + H+ + Sulfite in the cytosol. SCYSSL, no gene assigned.
- 0.000215957 10-Formyltetrahydrofolate + 0.497466 L-Alanine + 0.000215957 S-Adenosyl-L-methionine + 0.286451 L-Arginine + 0.233442 L-Asparagine + 0.233442 L-Aspartate + 52.4155 ATP + 0.00504062 Calcium + 0.00504062 Chloride + 0.000557809 CoA + 9.68419e-05 Co2+ + 0.129292 CTP + 0.000686609 Cu2+ + 0.0886878 L-Cysteine + 0.0253397 DATP + 0.0261638 DCTP + 0.0261638 DGTP + 0.0253397 DTTP + 0.000215957 FAD + 0.00650293 Fe2+ + 0.00756142 Fe3+ + 0.254849 L-Glutamine + 0.254849 L-Glutamate + 0.59329 Glycine + 0.208303 GTP + 47.0666 H2O + 0.0917461 L-Histidine + 0.281354 L-Isoleucine + 0.189029 Potassium + 0.436303 L-Leucine + 0.332324 L-Lysine + 0.148832 L-Methionine + 0.00840103 Magnesium + 0.000215957 5,10-Methylenetetrahydrofolate + 0.000669178 Mn2+ + 9.68419e-05 Menaquinol 8 + 0.00177318 NAD+ + 0.000432883 NADP+ + 0.179414 L-Phenylalanine + 0.214074 L-Proline + 0.000215957 Pyridoxal 5'-phosphate + 0.000215957 Riboflavin + 0.208977 L-Serine + 0.004201 Sulfate + 0.000215957 5,6,7,8-Tetrahydrofolate + 0.000215957 Thiamine diphosphate + 0.245675 L-Threonine + 0.0550478 L-Tryptophan + 0.133541 L-Tyrosine + 0.0968419 Undecaprenyl-diphospho-N-acetylmuramoyl-(N-acetylglucosamine)-L-ala-D-glu-meso-2,6-diaminopimeloyl-D-ala-D-ala + 0.139553 UTP + 0.409798 L-Valine + 0.000330231 Zinc → 52.2462 ADP + 52.2462 H+ + 52.242 Phosphate + 0.749462 Diphosphate in the cytosol. Biomass reaction, no gene assigned.
- (S)-2-Acetolactate + H+ + NADPH → (R)-2,3-Dihydroxy-3-methylbutanoate + NADP+ in the cytosol. Acetohydroxy acid isomeroreductase (EC 1.1.1.86), encoded by WP_064596847.1.
- 3-Oxohexanoyl-CoA + CoA → Acetyl-CoA + Butanoyl-CoA in the cytosol. 3-ketoacyl-CoA thiolase (EC 2.3.1.9), encoded by WP_064595286.1 or WP_064596946.1.
- CoA + Pyruvate + Ferredoxin (oxidized form 4:2) ⇌ Acetyl-CoA + CO2 + H+ + Ferredoxin (reduced form 4:2) in the cytosol. Pyruvate synthase, encoded by WP_064601420.1.
- 3-Oxooctanoyl-CoA + CoA → Acetyl-CoA + Hexanoyl-CoA (n-C6:0CoA) in the cytosol. 3-ketoacyl-CoA thiolase (EC 2.3.1.9), encoded by WP_064595286.1 or WP_064596946.1.
- 3-Oxodecanoyl-CoA + CoA → Acetyl-CoA + Octanoyl-CoA (n-C8:0CoA) in the cytosol. 3-ketoacyl-CoA thiolase (EC 2.3.1.9), encoded by WP_064595286.1 or WP_064596946.1.
- 3-Oxododecanoyl-CoA + CoA → Acetyl-CoA + Decanoyl-CoA (n-C10:0CoA) in the cytosol. 3-ketoacyl-CoA thiolase (EC 2.3.1.9), encoded by WP_064595286.1 or WP_064596946.1.
- 3-Oxotetradecanoyl-CoA + CoA → Acetyl-CoA + Dodecanoyl-CoA (n-C12:0CoA) in the cytosol. 3-ketoacyl-CoA thiolase (EC 2.3.1.9), encoded by WP_064595286.1 or WP_064596946.1.
- 3-Oxohexadecanoyl-CoA + CoA → Acetyl-CoA + Tetradecanoyl-CoA (n-C14:0CoA) in the cytosol. 3-ketoacyl-CoA thiolase (EC 2.3.1.9), encoded by WP_064595286.1 or WP_064596946.1.
- H2O + Phosphonate → H2 + Phosphate in the periplasm. Phosphonate hydrogenase (periplasm), encoded by WP_064599196.1.
- D-Fructose → D-Glucose in the cytosol. Xylose isomerase (EC 5.3.1.5), encoded by WP_064597667.1.

Genes: WP_064594273.1, WP_064596139.1, WP_064601254.1, WP_074388829.1, WP_064598982.1, WP_082917865.1, WP_064601193.1, WP_064595625.1, WP_064596160.1, WP_064597599.1, WP_064599918.1, WP_064596847.1, WP_064595286.1, WP_064596946.1, WP_064601420.1, WP_064599196.1, WP_064597667.1